2-deoxy-D-ribose 1-phosphate degradation in Isosphaera pallida ATCC 43644

Class: Carbohydrate degradation. Proteins placed by automatic annotation (unreviewed entries).

Sub-pathway: D-glyceraldehyde 3-phosphate and acetaldehyde from 2-deoxy-alpha-D-ribose 1-phosphate
Step 2 of 2: deoxyribose-phosphate aldolase (EC 4.1.2.4). Genes: deoC (Isop_0756, E8R1S5)
  2-deoxy-D-ribose 5-phosphate = D-glyceraldehyde 3-phosphate + acetaldehyde [RHEA:12821]
